TCA cycle II (plants and fungi) in Chlorella ohadii
Subsystem of Chlorella Ohadii GEM (fayazsoleymani/c_ohadii_GEM), a genome-scale metabolic model of Chlorella ohadii. It holds 9 reactions and 19 genes.

1. NAD+-dependent isocitrate dehydrogenase, EC 1.1.1.286, 1.1.1.41
   D-threo-isocitrate + NAD+ => CO2 + NADH + 2-oxoglutarate  (mitochondrion)
   Genes: KAI7838779.1
   KEGG R00709

2. 1-18:3-2-18:2-monogalactosyldiacylglycerol desaturase, EC 1.14.99.35
   1-18:3-2-18:2-monogalactosyldiacylglycerol + 2 Reduced-ferredoxins + 2 H+ + oxygen => 1-18:3-2-18:3-monogalactosyldiacylglycerol + 2 Oxidized-ferredoxins + 2 H2O  (thylakoidPlastid)
   Genes: KAI7841385.1

3. N6-(Delta2-isopentenyl)-adenosine 5'-monophosphate phosphoribohydrolase
   N6-(Delta2-isopentenyl)-adenosine 5'-monophosphate + H2O => CPD-15317 + N6-dimethylallyladenine  (cytoplasm)
   Genes: KAI7839678.1

4. acyl-CoA oxidase;fatty-acyl coenzyme A oxidase, EC 1.3.3.6
   cis-5-enoyl-CoA + oxygen => trans-2-cis-5-dienoyl-CoA + hydrogen peroxide  (peroxisome)
   Genes: KAI7838260.1 and KAI7838456.1 and KAI7839891.1 and KAI7841362.1 and KAI7841971.1

5. glycoprotein endo-alpha-1,2-mannosidase, EC 3.2.1.130
   H2O + GlcMan9GlcNAc2-proteins => D-glucosyl-alpha(1rarr3)- alpha-D-mannose + Man8-GlcNAc2-protein-A123B12  (cytoplasm)
   Genes: KAI7837064.1

6. spermidine:eIF5A lysine 4-aminobutyltransferase (propane-1,3-diamine-forming);deoxyhypusine synthase, EC 2.5.1.46
   EIF5A-LYSINE + spermidine => propane-1,3-diamine + CPD-9973 + H+  (cytoplasm)
   Genes: KAI7843986.1
   KEGG R05329

7. tRXN_C05759_mi_ch
   3-Oxotetradecanoyl-[acp] [mitochondrion] => 3-Oxotetradecanoyl-[acp] [chloroplast]

8. 3oxoacyl-acp synthase (c18:0)
   Malonyl-[acyl-carrier protein] + hexadecanoyl-acp => 3-oxo-stearoyl-ACPs + Acyl-carrier protein + CO2  (cytoplasm)
   Genes: KAI7840743.1 or (KAI7839836.1 and KAI7841988.1) or KAI7838733.1 or KAI7840744.1 or KAI7836640.1 or KAI7844434.1 Closed in the default model.

9. serine hydroxymethyltransferase;5,10-methylenetetrahydrofolate:glycine hydroxymethyltransferase_cytoplasm
   L-serine + THF-GLU-N => glycine + METHYLENE-THF-GLU-N + H2O  (cytoplasm)
   Genes: KAI7836287.1 or KAI7844416.1 Closed in the default model.

Genes: KAI7838779.1, KAI7841385.1, KAI7839678.1, KAI7838260.1, KAI7838456.1, KAI7839891.1, KAI7841362.1, KAI7841971.1, KAI7837064.1, KAI7843986.1, KAI7840743.1, KAI7839836.1, KAI7841988.1, KAI7838733.1, KAI7840744.1, KAI7836640.1, KAI7844434.1, KAI7836287.1, KAI7844416.1